Molybdopterin biosynthesis in Arthrobotrys flagrans

Class: Cofactor biosynthesis. Proteins placed by automatic annotation (unreviewed entries).

Member: molybdopterin molybdotransferase (EC 2.10.1.1); molybdopterin adenylyltransferase (EC 2.7.7.75). Genes: DFL_003246 (A0A437A0W7)
  adenylyl-molybdopterin + molybdate = Mo-molybdopterin + AMP + H(+) [RHEA:35047]
  molybdopterin + ATP + H(+) = adenylyl-molybdopterin + diphosphate [RHEA:31331]
Member: molybdopterin-synthase adenylyltransferase (EC 2.7.7.80); molybdopterin synthase sulfurtransferase (EC 2.8.1.11). Genes: uba4 (DFL_008892, A0A436ZQF2)
  [molybdopterin-synthase sulfur-carrier protein]-C-terminal Gly-Gly + ATP + H(+) = [molybdopterin-synthase sulfur-carrier protein]-C-terminal Gly-Gly-AMP + diphosphate [RHEA:43616]
  [molybdopterin-synthase sulfur-carrier protein]-C-terminal Gly-Gly-AMP + S-sulfanyl-L-cysteinyl-[cysteine desulfurase] + AH2 = [molybdopterin-synthase sulfur-carrier protein]-C-terminal-Gly-aminoethanethioate + L-cysteinyl-[cysteine desulfurase] + A + AMP + 2 H(+) [RHEA:48612]
Member: cyclic pyranopterin monophosphate synthase (EC 4.6.1.17); GTP 3',8-cyclase (EC 4.1.99.22). Genes: DFL_001758 (A0A437A8H8)
  (8S)-3',8-cyclo-7,8-dihydroguanosine 5'-triphosphate = cyclic pyranopterin phosphate + diphosphate [RHEA:49580]
  GTP + AH2 + S-adenosyl-L-methionine = (8S)-3',8-cyclo-7,8-dihydroguanosine 5'-triphosphate + 5'-deoxyadenosine + L-methionine + A + H(+) [RHEA:49576]
Other members. Genes: cnxG (DFL_005061, A0A437A6N4)
